Organism: Glycine max
Source: MapMan bin assignment (PLAZA 5.0)

Catalytic subunit REV3 (1):
- LOC100777934 (DNA polymerase zeta catalytic subunit)

Processivity subunit REV7 (1):
LOC100306252

MapMan bin: DNA damage response > DNA repair polymerase activities > DNA polymerase zeta heterodimer
Identifier: 14.2.6
Parent bin: DNA damage response > DNA repair polymerase activities
Child terms with annotated genes: DNA damage response > DNA repair polymerase activities > DNA polymerase zeta heterodimer > catalytic subunit REV3 (1); DNA damage response > DNA repair polymerase activities > DNA polymerase zeta heterodimer > processivity subunit REV7 (1)
